Organism: Mus musculus (translated from human by orthology)
Modification: phosphorylation
Evidence: text mining, prediction, high-throughput screens or automatic expansion of pathway diagrams; not curated as such by hand; the effect may be indirect

Proteins and sites reported downstream:
- Acin1: Ser573 [REACH; PMID 21904669]
- Bad: Ser112 [REACH; PMID 29750154]; Ser136 [REACH; PMID 29750154]
- Cdk1: Tyr15 [Sparser; PMID 20428502]
- Gria2: Ser880 [REACH, Sparser; PMID 24252411]
- Limk1: Thr508 [NCI-PID; PMID 15189451]
- Nfkbia: Ser32 [REACH; PMID 29752472]; Ser36 [REACH; PMID 29752472]
- Pea15: Ser116 [REACH; PMID 19960371]
- Ptk2: Tyr397 [REACH; PMID 25945102]; Tyr428 [REACH; PMID 25945102]
- Tp53: Ser18 [REACH; PMID 23028672]
- Trp53: Ser18 [REACH; PMID 23028672]

Upstream protein: Casp3
Protein name: Caspase-3